# Novobiocin biosynthesis - Streptococcus acidominimus
KEGG pathway saco00401
Organism: Streptococcus acidominimus (Prokaryotes > Bacteria > Bacilli > Streptococcus)
Derived from the reference map by orthology, which does not show that the pathway is active here.
Class: Metabolism > Biosynthesis of other secondary metabolites

Reactions
- L-Tyrosine <=> 3-(4-Hydroxyphenyl)pyruvate. L-Tyrosine + 2-Oxoglutarate <=> 3-(4-Hydroxyphenyl)pyruvate + L-Glutamate (R00734, EC 2.6.1.9). Catalysed by histidinol-phosphate aminotransferase: hisC (SAME_01212).
- Prephenate => 3-(4-Hydroxyphenyl)pyruvate. Prephenate + NAD+ <=> 3-(4-Hydroxyphenyl)pyruvate + CO2 + NADH + H+ (R01728, EC 1.3.1.12). Catalysed by prephenate dehydrogenase: tyrC (SAME_01550).
